MapMan bin: External stimuli response > salinity > SOS (Salt Overly Sensitive) signalling pathway > SOS3-SOS2 signalling
Species: Salvia bowleyana
Database: MapMan bin assignment (PLAZA 5.0)
Identifier: 26.6.1.1
Parent bin: External stimuli response > salinity > SOS (Salt Overly Sensitive) signalling pathway
Child terms with annotated genes: External stimuli response > salinity > SOS (Salt Overly Sensitive) signalling pathway > SOS3-SOS2 signalling > calcium-dependent SOS2 activator (SOS3) (1); External stimuli response > salinity > SOS (Salt Overly Sensitive) signalling pathway > SOS3-SOS2 signalling > protein kinase (SOS2) (1); External stimuli response > salinity > SOS (Salt Overly Sensitive) signalling pathway > SOS3-SOS2 signalling > calcium-dependent regulatory protein (SCaBP8/CBL10) (1)

External stimuli response > salinity > SOS (Salt Overly Sensitive) signalling pathway > SOS3-SOS2 signalling > calcium-dependent SOS2 activator (SOS3) (1):
- SalBow4G0915

External stimuli response > salinity > SOS (Salt Overly Sensitive) signalling pathway > SOS3-SOS2 signalling > protein kinase (SOS2) (1):
SalBow2G3544

External stimuli response > salinity > SOS (Salt Overly Sensitive) signalling pathway > SOS3-SOS2 signalling > calcium-dependent regulatory protein (SCaBP8/CBL10) (1):
SalBow1G3846
